KDO(2)-lipid A biosynthesis in Halomonas elongata DSM 2581

Class: Glycolipid biosynthesis. Proteins placed by automatic annotation (unreviewed entries).

Sub-pathway: KDO(2)-lipid A from CMP-3-deoxy-D-manno-octulosonate and lipid IV(A)
Step 3 of 4: Kdo2-lipid IVA acyltransferase (EC 2.3.1.241). Genes: lpxP (HELO_3608, E1V7Q4)
  an alpha-Kdo-(2->4)-alpha-Kdo-(2->6)-lipid IVA + a fatty acyl-[ACP] = an alpha-Kdo-(2->4)-alpha-Kdo-(2->6)-(acyl)-lipid IVA + holo-[ACP] [RHEA:69396]

Not placed at a step:
Other members. Genes: acpP (HELO_1999, E1V9P9)
